Organism: Paraburkholderia graminis C4D1M. Proteins placed by automatic annotation (unreviewed entries).

Sub-pathway: 7,8-diaminononanoate from 8-amino-7-oxononanoate (SAM route)
Step 1 of 1: adenosylmethionine--8-amino-7-oxononanoate transaminase (EC 2.6.1.62). Genes: bioA (BgramDRAFT_1599, B1FW35)
  (8S)-8-amino-7-oxononanoate + S-adenosyl-L-methionine = S-adenosyl-4-methylsulfanyl-2-oxobutanoate + (7R,8S)-7,8-diammoniononanoate [RHEA:16861]

Sub-pathway: biotin from 7,8-diaminononanoate
Step 1 of 2: dethiobiotin synthase (EC 6.3.3.3). Genes: bioD (BgramDRAFT_1601, B1FW37)
  (7R,8S)-7,8-diammoniononanoate + CO2 + ATP = (4R,5S)-dethiobiotin + ADP + phosphate + 3 H(+) [RHEA:15805]
Step 2 of 2: biotin synthase (EC 2.8.1.6). Genes: bioB (BgramDRAFT_1602, B1FW38)
  (4R,5S)-dethiobiotin + (sulfur carrier)-SH + 2 reduced [2Fe-2S]-[ferredoxin] + 2 S-adenosyl-L-methionine = (sulfur carrier)-H + biotin + 2 5'-deoxyadenosine + 2 L-methionine + 2 oxidized [2Fe-2S]-[ferredoxin] [RHEA:22060]

Not placed at a step:
Member: malonyl-[acyl-carrier protein] O-methyltransferase (EC 2.1.1.197). Genes: bioC (BgramDRAFT_1513, B1FX00)
  malonyl-[ACP] + S-adenosyl-L-methionine = malonyl-[ACP] methyl ester + S-adenosyl-L-homocysteine [RHEA:17105]
Member: 8-amino-7-oxononanoate synthase (EC 2.3.1.47). Genes: bioF (BgramDRAFT_1600, B1FW36)
  6-carboxyhexanoyl-[ACP] + L-alanine + H(+) = (8S)-8-amino-7-oxononanoate + holo-[ACP] + CO2 [RHEA:42288]

Pathway: biotin biosynthesis (cofactor biosynthesis) in Paraburkholderia graminis C4D1M.
